One subsystem of Merdicola_faecigallinarum_corn_gapFilled_adapted (ParkinsonLab/Chicken_microbiome), a genome-scale metabolic model of Candidatus Merdicola faecigallinarum: 5 reactions and 2 genes.

- Glucose-1-phosphate <-> D-glucose-6-phosphate in the cytosol. alpha-D-Glucose 1-phosphate 1,6-phosphomutase (EC 5.4.2.2, 2.7.5.1), encoded by k141_192_7691_6147. KEGG R08639; MetaNetX MNXR102548.
- Ribose 1-phosphate <-> ribose-5-phosphate in the cytosol. D-Ribose 1,5-phosphomutase (EC 5.4.2.7, 2.7.5.6), encoded by k141_192_7691_6147 or k141_193_14796_15965. MetaNetX MNXR106810.
- alpha-D-Hexose 1-phosphate <-> alpha-D-Hexose 6-phosphate in the cytosol. alpha-D-Hexose 1-phosphate 1,6-phosphomutase (EC 5.4.2.2, 2.7.5.1), encoded by k141_192_7691_6147. KEGG R03319; MetaNetX MNXR108091.
- Glucose-1-phosphate <-> beta-D-Glucose 6-phosphate in the cytosol. alpha-D-glucose 1,6-phosphomutase (EC 5.4.2.2, 2.7.5.1), encoded by k141_192_7691_6147.
- Ribose 1-phosphate <-> alpha-D-Ribose 5-phosphate in the cytosol. D-Ribose 1,5-phosphomutase (EC 5.4.2.7, 2.7.5.6), encoded by k141_192_7691_6147 or k141_193_14796_15965.

Genes: k141_192_7691_6147, k141_193_14796_15965

Subsystem: UDP-alpha-D-glucose biosynthesis I